A KEGG organism pathway
Organism: Artemia franciscana (Eukaryotes > Animals > other Arthropods > Crustaceans)
Genes are placed on KEGG's reference pathway by orthology. The organism may not use every step.
Only part of this genome's gene assignments is listed here.

Reaction sequence 1
(1) 1-Phosphatidyl-D-myo-inositol => 1-Phosphatidyl-1D-myo-inositol 4-phosphate. ATP + 1-Phosphatidyl-D-myo-inositol <=> ADP + 1-Phosphatidyl-1D-myo-inositol 4-phosphate (R03361, EC 2.7.1.67). Catalysed by phosphatidylinositol 4-kinase A: 136025731, Pi4KIIIalpha (136034851); phosphatidylinositol 4-kinase type 2: 136029544, 136029685; phosphatidylinositol 4-kinase B: fwd (136036051).
(2) 1-Phosphatidyl-1D-myo-inositol 4-phosphate => 1-Phosphatidyl-D-myo-inositol 4,5-bisphosphate. ATP + 1-Phosphatidyl-1D-myo-inositol 4-phosphate <=> ADP + 1-Phosphatidyl-D-myo-inositol 4,5-bisphosphate (R03469, EC 2.7.1.68). Catalysed by 1-phosphatidylinositol-4-phosphate 5-kinase: 136025717, PIP4K (136030192), PIP5K59B (136031315).
(3) 1-Phosphatidyl-D-myo-inositol 4,5-bisphosphate => D-myo-Inositol 1,4,5-trisphosphate. 1-Phosphatidyl-D-myo-inositol 4,5-bisphosphate + H2O <=> D-myo-Inositol 1,4,5-trisphosphate + 1,2-Diacyl-sn-glycerol (R03435, EC 3.1.4.11). Catalysed by phosphatidylinositol phospholipase C, gamma-1: sl (136028227); phosphatidylinositol phospholipase C, beta: 136030571, 136036159, 136039780, 136042137, 136043809.
(4) D-myo-Inositol 1,4,5-trisphosphate => 1D-myo-Inositol 1,3,4,5-tetrakisphosphate. ATP + D-myo-Inositol 1,4,5-trisphosphate <=> ADP + 1D-myo-Inositol 1,3,4,5-tetrakisphosphate (R03433, EC 2.7.1.127). Catalysed by 1D-myo-inositol-triphosphate 3-kinase: 136029185, 136029186, IP3K1 (136033901).

Reaction sequence 2 (genes listed for only part of it)
(1) 1D-myo-Inositol 1,3,4,5-tetrakisphosphate => 1D-myo-Inositol 1,3,4-trisphosphate. 1D-myo-Inositol 1,3,4,5-tetrakisphosphate + H2O <=> 1D-myo-Inositol 1,3,4-trisphosphate + Orthophosphate (R03430, EC 3.1.3.56). Catalysed by inositol polyphosphate 5-phosphatase INPP5A: 5PtaseI (136043909); inositol polyphosphate 5-phosphatase INPP5J/K: 136033808.
(2) 1D-myo-Inositol 1,3,4-trisphosphate => D-myo-Inositol 3,4-bisphosphate. 1D-myo-Inositol 1,3,4-trisphosphate + H2O <=> D-myo-Inositol 3,4-bisphosphate + Orthophosphate (R03427, EC 3.1.3.57). Catalysed by inositol polyphosphate 1-phosphatase: Ipp (136030186).
(3) D-myo-Inositol 3,4-bisphosphate => 1D-myo-Inositol 3-phosphate. Reaction R04372.
(4) 1D-myo-Inositol 3-phosphate => myo-Inositol. 1D-myo-Inositol 3-phosphate + H2O <=> myo-Inositol + Orthophosphate (R01187, EC 3.1.3.25). Catalysed by myo-inositol-1(or 4)-monophosphatase: 136034090.

Reaction sequence 3 (genes listed for only part of it)
(1) 1D-myo-Inositol 1,3,4-trisphosphate => 1D-myo-Inositol 1,3,4,6-tetrakisphosphate. Reaction R03429.
(2) 1D-myo-Inositol 1,3,4,6-tetrakisphosphate => 1D-myo-Inositol 1,3,4,5,6-pentakisphosphate. ATP + 1D-myo-Inositol 1,3,4,6-tetrakisphosphate <=> ADP + 1D-myo-Inositol 1,3,4,5,6-pentakisphosphate (R03478, EC 2.7.1.140). Catalysed by inositol-polyphosphate multikinase: Ipk2 (136036276).
(3) 1D-myo-Inositol 1,3,4,5,6-pentakisphosphate => Phytic acid. Phytic acid + ADP <=> 1D-myo-Inositol 1,3,4,5,6-pentakisphosphate + ATP (R05202, EC 2.7.1.158). Catalysed by inositol-pentakisphosphate 2-kinase: Ipk1 (136027503).

Further reactions
* 1-Phosphatidyl-D-myo-inositol => Inositol 1-phosphate. 1-Phosphatidyl-D-myo-inositol + H2O <=> Inositol 1-phosphate + 1,2-Diacyl-sn-glycerol (R03332, EC 3.1.4.11). Catalysed by phosphatidylinositol phospholipase C, gamma-1: sl; phosphatidylinositol phospholipase C, beta: 136030571, 136036159, 136039780, 136042137, 136043809.
* Inositol 1-phosphate => myo-Inositol. Inositol 1-phosphate + H2O <=> myo-Inositol + Orthophosphate (R01185, EC 3.1.3.25). Catalysed by myo-inositol-1(or 4)-monophosphatase: 136034090.
* 3-Oxopropanoate => Acetyl-CoA. 3-Oxopropanoate + CoA + NAD+ <=> Acetyl-CoA + CO2 + NADH + H+ (R00705, EC 1.2.1.18, 1.2.1.27). Catalysed by malonate-semialdehyde dehydrogenase (acetylating) / methylmalonate-semialdehyde dehydrogenase: 136029029.
* 3-Oxopropanoate => Acetyl-CoA. 3-Oxopropanoate + CoA + NADP+ <=> Acetyl-CoA + CO2 + NADPH + H+ (R00706, EC 1.2.1.18). Catalysed by malonate-semialdehyde dehydrogenase (acetylating) / methylmalonate-semialdehyde dehydrogenase: 136029029.
* Glycerone phosphate => D-Glyceraldehyde 3-phosphate. D-Glyceraldehyde 3-phosphate <=> Glycerone phosphate (R01015, EC 5.3.1.1). Catalysed by triosephosphate isomerase (TIM): 136026492, 136026496, 136028189, 136037080, 136042889.
* myo-Inositol => D-Glucuronate. myo-Inositol + Oxygen <=> D-Glucuronate + H2O (R01184, EC 1.13.99.1). Catalysed by inositol oxygenase: 136040260.
* myo-Inositol => 1-Phosphatidyl-D-myo-inositol. CDP-diacylglycerol + myo-Inositol <=> CMP + 1-Phosphatidyl-D-myo-inositol (R01802, EC 2.7.8.11). Catalysed by CDP-diacylglycerol--inositol 3-phosphatidyltransferase: 136036763, 136042330, 136043242, 136043243, 136043526.
* 1-Phosphatidyl-D-myo-inositol => 1-Phosphatidyl-1D-myo-inositol 3-phosphate. ATP + 1-Phosphatidyl-D-myo-inositol <=> ADP + 1-Phosphatidyl-1D-myo-inositol 3-phosphate (R03362, EC 2.7.1.137, 2.7.1.154). Catalysed by phosphatidylinositol 3-kinase: Pi3K59F (136038667); phosphatidylinositol-4-phosphate 3-kinase: Pi3K68D (136036708).
* 1-Phosphatidyl-1D-myo-inositol 3-phosphate => 1-Phosphatidyl-D-myo-inositol. 1-Phosphatidyl-1D-myo-inositol 3-phosphate + H2O <=> 1-Phosphatidyl-D-myo-inositol + Orthophosphate (R03363, EC 3.1.3.67). Catalysed by phosphatidylinositol-3,4,5-trisphosphate 3-phosphatase and dual-specificity protein phosphatase PTEN: 136031739, 136031748.
* Phosphatidylinositol-3,4,5-trisphosphate => 1-Phosphatidyl-D-myo-inositol 4,5-bisphosphate. Phosphatidylinositol-3,4,5-trisphosphate + H2O <=> 1-Phosphatidyl-D-myo-inositol 4,5-bisphosphate + Orthophosphate (R04513, EC 3.1.3.67). Catalysed by phosphatidylinositol-3,4,5-trisphosphate 3-phosphatase and dual-specificity protein phosphatase PTEN: 136031739, 136031748.
* 1-Phosphatidyl-D-myo-inositol 4,5-bisphosphate => 1-Phosphatidyl-1D-myo-inositol 4-phosphate. 1-Phosphatidyl-D-myo-inositol 4,5-bisphosphate + H2O <=> 1-Phosphatidyl-1D-myo-inositol 4-phosphate + Orthophosphate (R04404, EC 3.1.3.36). Catalysed by inositol polyphosphate 5-phosphatase INPP5B/F: 136026242, 136026247, 136035503, 136037251, 136039403, 136041793; inositol polyphosphate 5-phosphatase INPP5E: INPP5E (136025954); synaptojanin: 136024675, Synj (136035649).
* 1-Phosphatidyl-1D-myo-inositol 4-phosphate => 1-Phosphatidyl-1D-myo-inositol 3,4-bisphosphate. ATP + 1-Phosphatidyl-1D-myo-inositol 4-phosphate <=> ADP + 1-Phosphatidyl-1D-myo-inositol 3,4-bisphosphate (R05795, EC 2.7.1.154). Catalysed by phosphatidylinositol-4-phosphate 3-kinase: Pi3K68D.
* 1-Phosphatidyl-1D-myo-inositol 3-phosphate => 1-Phosphatidyl-1D-myo-inositol 3,5-bisphosphate. ATP + 1-Phosphatidyl-1D-myo-inositol 3-phosphate <=> ADP + 1-Phosphatidyl-1D-myo-inositol 3,5-bisphosphate (R05802, EC 2.7.1.150). Catalysed by 1-phosphatidylinositol-3-phosphate 5-kinase: fab1 (136033882).
* 1-Phosphatidyl-1D-myo-inositol 3,5-bisphosphate => 1-Phosphatidyl-1D-myo-inositol 5-phosphate. 1-Phosphatidyl-1D-myo-inositol 3,5-bisphosphate + H2O <=> 1-Phosphatidyl-1D-myo-inositol 5-phosphate + Orthophosphate (R10928, EC 3.1.3.95). Catalysed by myotubularin-related protein 1/2: mtm (136036453); myotubularin-related protein 6/7/8: Mtmr6 (136037297).
* 1-Phosphatidyl-D-myo-inositol 4,5-bisphosphate => Phosphatidylinositol-3,4,5-trisphosphate. ATP + 1-Phosphatidyl-D-myo-inositol 4,5-bisphosphate <=> ADP + Phosphatidylinositol-3,4,5-trisphosphate (R04545, EC 2.7.1.153). Catalysed by phosphatidylinositol-4,5-bisphosphate 3-kinase catalytic subunit alpha/beta/delta: 136031337, 136032150.
* Phosphatidylinositol-3,4,5-trisphosphate => 1-Phosphatidyl-1D-myo-inositol 3,4-bisphosphate. Phosphatidylinositol-3,4,5-trisphosphate + H2O <=> 1-Phosphatidyl-1D-myo-inositol 3,4-bisphosphate + Orthophosphate (R09827, EC 3.1.3.36). Catalysed by inositol polyphosphate 5-phosphatase INPP5B/F: 136026242, 136026247, 136035503, 136037251, 136039403, 136041793; inositol polyphosphate 5-phosphatase INPP5E: INPP5E; synaptojanin: 136024675, Synj.
* 1-Phosphatidyl-1D-myo-inositol 3,5-bisphosphate => 1-Phosphatidyl-1D-myo-inositol 3-phosphate. 1-Phosphatidyl-1D-myo-inositol 3,5-bisphosphate + H2O <=> 1-Phosphatidyl-1D-myo-inositol 3-phosphate + Orthophosphate (R12124, EC 3.1.3.-). Catalysed by phosphatidylinositol 3,5-bisphosphate 5-phosphatase: FIG4 (136037046).
* D-myo-Inositol 1,4,5-trisphosphate => 1D-myo-Inositol 1,4-bisphosphate. D-myo-Inositol 1,4,5-trisphosphate + H2O <=> 1D-myo-Inositol 1,4-bisphosphate + Orthophosphate (R03394, EC 3.1.3.56). Catalysed by inositol polyphosphate 5-phosphatase INPP5A: 5PtaseI; inositol polyphosphate 5-phosphatase INPP5J/K: 136033808.
* 1D-myo-Inositol 1,4-bisphosphate => myo-Inositol 4-phosphate. 1D-myo-Inositol 1,4-bisphosphate + H2O <=> myo-Inositol 4-phosphate + Orthophosphate (R03393, EC 3.1.3.57). Catalysed by inositol polyphosphate 1-phosphatase: Ipp.
* myo-Inositol 4-phosphate => myo-Inositol. myo-Inositol 4-phosphate + H2O <=> myo-Inositol + Orthophosphate (R01186, EC 3.1.3.25). Catalysed by myo-inositol-1(or 4)-monophosphatase: 136034090.
* D-myo-Inositol 1,4,5-trisphosphate => 1D-myo-Inositol 1,4,5,6-tetrakisphosphate. ATP + D-myo-Inositol 1,4,5-trisphosphate <=> ADP + 1D-myo-Inositol 1,4,5,6-tetrakisphosphate (R05800, EC 2.7.1.151). Catalysed by inositol-polyphosphate multikinase: Ipk2.
* 1D-myo-Inositol 1,4,5,6-tetrakisphosphate => 1D-myo-Inositol 1,3,4,5,6-pentakisphosphate. ATP + 1D-myo-Inositol 1,4,5,6-tetrakisphosphate <=> ADP + 1D-myo-Inositol 1,3,4,5,6-pentakisphosphate (R05801, EC 2.7.1.151). Catalysed by inositol-polyphosphate multikinase: Ipk2.
* 1D-myo-Inositol 1,3,4,5-tetrakisphosphate => D-myo-Inositol 1,4,5-trisphosphate. 1D-myo-Inositol 1,3,4,5-tetrakisphosphate + H2O <=> D-myo-Inositol 1,4,5-trisphosphate + Orthophosphate (R03434, EC 3.1.3.62). Catalysed by multiple inositol-polyphosphate phosphatase / 2,3-bisphosphoglycerate 3-phosphatase: 136037734.
* Phytic acid => 1-Diphosinositol pentakisphosphate. ATP + Phytic acid <=> ADP + 1-Diphosinositol pentakisphosphate (R05799, EC 2.7.4.24). Catalysed by inositol-hexakisphosphate/diphosphoinositol-pentakisphosphate 1-kinase: 136026391, 136039432.
* 1-Diphosinositol pentakisphosphate => 1D-myo-Inositol 1,5-bis(diphosphate) 2,3,4,6-tetrakisphosphate. ATP + 1-Diphosinositol pentakisphosphate <=> ADP + 1D-myo-Inositol 1,5-bis(diphosphate) 2,3,4,6-tetrakisphosphate (R10548, EC 2.7.4.21). Catalysed by inositol-hexakisphosphate 5-kinase: Ip6k (136038945).
* Phytic acid => 5-PP-InsP5. ATP + Phytic acid <=> ADP + 5-PP-InsP5 (R09087, EC 2.7.4.21). Catalysed by inositol-hexakisphosphate 5-kinase: Ip6k.
* 5-PP-InsP5 => 1D-myo-Inositol 1,5-bis(diphosphate) 2,3,4,6-tetrakisphosphate. ATP + 5-PP-InsP5 <=> ADP + 1D-myo-Inositol 1,5-bis(diphosphate) 2,3,4,6-tetrakisphosphate (R08964, EC 2.7.4.24). Catalysed by inositol-hexakisphosphate/diphosphoinositol-pentakisphosphate 1-kinase: 136026391, 136039432.
* D-Glucose 6-phosphate <=> 1D-myo-Inositol 3-phosphate (R07324, EC 5.5.1.4). Catalysed by myo-inositol-1-phosphate synthase: Inos (136029525).

The pathway described above: Inositol phosphate metabolism - Artemia franciscana
KEGG pathway afra00562
Class: Metabolism > Carbohydrate metabolism

Modules complete in this genome
* Inositol phosphate metabolism, PI=> PIP2 => Ins(1,4,5)P3 => Ins(1,3,4,5)P4 (M00130)
